glutamate removal from folates

Organism: Nelumbo nucifera
Source: SacredlotusCyc enzyme list, placed on PMN pathways by enzyme name (computationally predicted pathway/genome database)

Steps:
1. a tetrahydrofolate + n-1 H2O => 5,6,7,8-tetrahydrofolate + n-1 L-glutamate (EC 3.4.19.9; RXN-3741)
   enzyme: Folatepolyglutamate(n), encoded by LOC104586570, LOC104591286

Genes (2): LOC104586570, LOC104591286

Identifier: PWY-2161B
Pathway class: Folate Biosynthesis
Evidence in the reference record: computational

Summary (from the reference record of this pathway):
General Background Folates are required in a variety of reactions (known as one-carbon metabolism) in both bacterial and mammalian tissues, where they act as carriers of one-carbon units in various oxidation states. These one-carbon units are utilized in the biosynthesis of various cellular components, including glycine, methionine, formylmethionine, thymidylate, pantothenate and purine nucleotides. During folate biosynthesis the enzyme EC 6.3.2.12, dihydrofolate synthase, adds an L-glutamate residue to 7,8-dihydropteroate, resulting in 7,8-dihydrofolate monoglutamate, also known as H2PteGlu1. This molecule in turn is reduced by dihydrofolate reductase to tetrahydropteroyl mono-L-glutamate (tetrahydrofolate, H4PteGlu1, or THF) (see superpathway of tetrahydrofolate biosynthesis and salvage). THF can then be converted to several other folate molecules [PMID 11501996] (see folate transformations I). However, most folate molecules are further modified in cells by successive additions of L-glutamate residues, forming folate polyglutamates (or folylpoly-γ-glutamates) (see folate polyglutamylation). Most of the glutamate residues are added by γ-carboxy-linked polyglutamylation via an amide linkage to the γ-carboxylate group of the folate or folate derivative. Since these isopeptide bonds are different from the more common α-carboxyl-linked amide bonds, they are not hydrolyzed by most peptidases or proteases. About This Pathway As vertebrates are not able to synthesize folate in vivo, they are absolutely dependent on nutritional sources, making folate a vitamin. Food folates exist mainly as the polyglutamylated forms N5-methyl-tetrahydrofolate (N5-methyl-H4PteGlun) and N10-formyl-tetrahydrofolate (N10-formyl-H4PteGlun) [PMID 405403]. In animals, during the absorption of food folates, which are usually polyglutamylated, the folate derivatives are hydrolyzed to a mono-glutamate level prior to transport by the enzyme EC 3.4.19.9, γ-glutamyl hydrolase. The monoglutamylated forms are then metabolized within the enterocyte into N5-methyl-tetrahydropteroyl mono-L-glutamate. This monoglutamyl folate coenzyme is the plasma form of the vitamin [PMID 13906633, 2736319], and is transported to peripheral tissues where it is demethylated by the vitamin B12-dependent EC 2.1.1.13, methionine synthase, to monoglutamyl tetrahydrofolate (H4PteGlu1). γ-Glutamyl hydrolases were characterized from multiple sources, and exhibit either endo- or exopeptidase activity, depending on the organism and tissue of origin [PMID 6547136]. In mammals they are often lysosomal with an acidic pH optimum [PMID 2174100]. The enzyme is often sulfhydryl and zinc dependent [PMID 2867095, 2341911], may be heavily glycosylated [PMID 1150668, 8343522], and has molecular mass between 50 and 150 kDa.
